One subsystem of AGORA2 Bacillus massilioanorexius AP8, a genome-scale metabolic model of Bacillus massilioanorexius AP8, version 2.01: 7 reactions and 7 genes.

1. N-acetylglutamate synthase, EC 2.3.1.1
   Acetyl-CoA + L-glutamate => N-acetyl-L-glutamate(2-) + CoA + H+  (cytosol)
   Genes: BN349_RS01345

2. Acetylornithine deacetylase, reversible, EC 3.5.1.14, 3.5.1.16
   N(2)-acetyl-L-ornithine + H2O <=> Acetate + Ornithine  (cytosol)
   Genes: BN349_RS02310 or BN349_RS08485

3. ornithine carbamoyltransferase, EC 2.1.3.3
   Carbamoyl phosphate + Ornithine <=> L-citrulline + H+ + phosphate  (cytosol)
   Genes: BN349_RS01370

4. N-acetyl-g-glutamyl-phosphate reductase, EC 1.2.1.38
   2-acetamido-5-oxopentanoate + NADP+ + phosphate <=> N-acetyl-L-gamma-glutamyl phosphate(3-) + H+ + NADPH  (cytosol)
   Genes: BN349_RS01340

5. Arginase, EC 3.5.3.1
   L-arginine + H2O => Ornithine + Urea  (cytosol)
   Genes: BN349_RS22575

6. L-Glutamate 5-Semialdehyde Dehydratase (Spontaneous)
   L-Glutamate 5-semialdehyde => 1-Pyrroline-5-carboxylate + H2O + H+  (cytosol)

7. Spermidine Synthase, EC 2.5.1.16
   S-Adenosylmethioninamine + Putrescine => 5-Methylthioadenosine + H+ + Spermidine  (cytosol)
   Genes: BN349_RS20010

Genes: BN349_RS01345, BN349_RS02310, BN349_RS08485, BN349_RS01340, BN349_RS22575, BN349_RS01370, BN349_RS20010

Subsystem: Urea cycle